Organism: Fragaria vesca
Source: MapMan bin assignment (PLAZA 5.0)

Genes assigned to this bin (1):
- FvH4_2g00490

MapMan bin: Amino acid metabolism > degradation > arginine > urease accessory protein activities > urease accessory protein (ureF)
Identifier: 4.2.1.3.2
Parent bin: Amino acid metabolism > degradation > arginine > urease accessory protein activities
